Acetyl-CoA biosynthesis in Megasphaera vaginalis (ex Srinivasan et al. 2021)

Class: Metabolic intermediate biosynthesis. Proteins placed by automatic annotation (unreviewed entries).

Sub-pathway: acetyl-CoA from acetate
Step 1 of 2: acetate kinase (EC 2.7.2.1). Genes: ackA (HMPREF1250_1137, U7UG43)
  acetate + ATP = acetyl phosphate + ADP [RHEA:11352]
